A KEGG organism pathway
Organism: Shewanella livingstonensis (Prokaryotes > Bacteria > other Gammaproteobacteria > Shewanella)
Derived from the reference map by orthology, which does not show that the pathway is active here.

Reactions:
  3-Chloro-2-methyldienelactone => 3-Chloro-2-methylmaleylacetate. 3-Chloro-2-methyldienelactone + H2O <=> 3-Chloro-2-methylmaleylacetate (R09220, EC 3.1.1.45). Catalysed by carboxymethylenebutenolidase: EGC82_04105.
  2-Chloro-5-methyl-cis-dienelactone => 2-Chloro-5-methylmaleylacetate. 2-Chloro-5-methyl-cis-dienelactone + H2O <=> 2-Chloro-5-methylmaleylacetate (R09222, EC 3.1.1.45). Catalysed by carboxymethylenebutenolidase: EGC82_04105.

The pathway described above: Toluene degradation - Shewanella livingstonensis
KEGG pathway slj00623
Class: Metabolism > Xenobiotics biodegradation and metabolism
